RNA processing > pre-mRNA splicing > spliceosome-associated non-snRNP MOS4-associated complex (MAC) > associated components > component SYF2
Oryza sativa ssp. japonica, MapMan bin assignment (PLAZA 5.0)

Identifier: 16.2.5.2.7
Parent bin: RNA processing > pre-mRNA splicing > spliceosome-associated non-snRNP MOS4-associated complex (MAC) > associated components

Genes assigned to this bin (1):
- LOC4342038 (uncharacterized LOC4342038)
